Arginine biosynthesis - Cellulomonas dongxiuzhuiae
KEGG pathway cdon00220
Organism: Cellulomonas dongxiuzhuiae (Prokaryotes > Bacteria > Actinomycetota > Cellulomonas)
Projected from a reference pathway through KEGG orthologs, so not all of it need apply to this organism.
Class: Metabolism > Amino acid metabolism

[Ornithine-ammonia cycle (module M00978, complete in this genome)]
1. Ammonia => L-Glutamine. ATP + L-Glutamate + Ammonia <=> ADP + Orthophosphate + L-Glutamine (R00253, EC 6.3.1.2). Catalysed by glutamine synthetase: glnA (KKR89_10705), KKR89_10730.
2. L-Glutamine => Carbamoyl phosphate. 2 ATP + L-Glutamine + HCO3- + H2O <=> 2 ADP + Orthophosphate + L-Glutamate + Carbamoyl phosphate (R00575, EC 6.3.5.5). Catalysed by carbamoyl-phosphate synthase large subunit: carB (KKR89_09135); carbamoyl-phosphate synthase small subunit: carA (KKR89_09130).
3. Carbamoyl phosphate => L-Citrulline. Carbamoyl phosphate + L-Ornithine <=> Orthophosphate + L-Citrulline (R01398, EC 2.1.3.3). Catalysed by ornithine carbamoyltransferase: argF (KKR89_08015).
4. L-Citrulline => N-(L-Arginino)succinate. ATP + L-Citrulline + L-Aspartate <=> AMP + Diphosphate + N-(L-Arginino)succinate (R01954, EC 6.3.4.5). Catalysed by argininosuccinate synthase: KKR89_08025.
5. N-(L-Arginino)succinate => L-Arginine. N-(L-Arginino)succinate <=> Fumarate + L-Arginine (R01086, EC 4.3.2.1). Catalysed by argininosuccinate lyase: argH (KKR89_08030).
6. L-Arginine => CO2 + Ammonia. L-Arginine + 2 H2O <=> L-Ornithine + CO2 + 2 Ammonia (R13308, EC 3.5.3.27). Catalysed by arginine dihydrolase: KKR89_03885.

[Ornithine biosynthesis, glutamate => ornithine (module M00028, complete in this genome)]
1. L-Glutamate => N-Acetyl-L-glutamate. Acetyl-CoA + L-Glutamate <=> CoA + N-Acetyl-L-glutamate (R00259, EC 2.3.1.1). Catalysed by amino-acid N-acetyltransferase: KKR89_02895; glutamate N-acetyltransferase / amino-acid N-acetyltransferase: argJ (KKR89_02210), argJ (KKR89_08000).
2. N-Acetyl-L-glutamate => N-Acetyl-L-glutamate 5-phosphate. ATP + N-Acetyl-L-glutamate <=> ADP + N-Acetyl-L-glutamate 5-phosphate (R02649, EC 2.7.2.8). Catalysed by acetylglutamate kinase: argB (KKR89_08005).
3. N-Acetyl-L-glutamate 5-phosphate => N-Acetyl-L-glutamate 5-semialdehyde. N-Acetyl-L-glutamate 5-semialdehyde + Orthophosphate + NADP+ <=> N-Acetyl-L-glutamate 5-phosphate + NADPH + H+ (R03443, EC 1.2.1.38). Catalysed by N-acetyl-gamma-glutamyl-phosphate reductase: argC (KKR89_07995).
4. N-Acetyl-L-glutamate 5-semialdehyde => N-Acetylornithine. N-Acetylornithine + 2-Oxoglutarate <=> N-Acetyl-L-glutamate 5-semialdehyde + L-Glutamate (R02283, EC 2.6.1.11). Catalysed by acetylornithine/N-succinyldiaminopimelate aminotransferase: KKR89_08010.
5. N-Acetylornithine <=> L-Ornithine. N-Acetylornithine + L-Glutamate <=> L-Ornithine + N-Acetyl-L-glutamate (R02282, EC 2.3.1.35). Catalysed by glutamate N-acetyltransferase / amino-acid N-acetyltransferase: argJ.

[Further reactions]
L-Glutamate <=> Ammonia. L-Glutamate + NAD+ + H2O <=> 2-Oxoglutarate + Ammonia + NADH + H+ (R00243, EC 1.4.1.3). Catalysed by glutamate dehydrogenase (NAD(P)+): KKR89_12020.
L-Glutamate <=> Ammonia. L-Glutamate + NADP+ + H2O <=> 2-Oxoglutarate + Ammonia + NADPH + H+ (R00248, EC 1.4.1.3, 1.4.1.4). Catalysed by glutamate dehydrogenase (NAD(P)+): KKR89_12020; glutamate dehydrogenase (NADP+): gdhA (KKR89_14510).
L-Arginine <=> L-Citrulline. L-Arginine + H2O <=> L-Citrulline + Ammonia (R00552, EC 3.5.3.6). Catalysed by arginine deiminase: KKR89_16580.
L-Glutamine => Ammonia. L-Glutamine + H2O <=> L-Glutamate + Ammonia (R00256, EC 3.5.1.2, 6.3.5.5). Catalysed by glutaminase: glsA (KKR89_06220); carbamoyl-phosphate synthase large subunit: carB; carbamoyl-phosphate synthase small subunit: carA; phosphoribosylformylglycinamidine synthase subunit PurQ / glutaminase: purQ (KKR89_14725).
Urea <=> Urea-1-carboxylate. ATP + Urea + HCO3- <=> ADP + Orthophosphate + Urea-1-carboxylate (R00774, EC 6.3.4.6). Catalysed by urea/guanidine carboxylase: uca (KKR89_03550).
Urea => Ammonia + HCO3-. Urea + 2 H2O <=> HCO3- + 2 Ammonia (R13420, EC 3.5.1.5). Catalysed by urease subunit alpha: KKR89_03490; urease subunit beta: ureB (KKR89_03495); urease subunit gamma: KKR89_03500, KKR89_08515.
2-Oxoglutarate => L-Glutamate. L-Alanine + 2-Oxoglutarate <=> Pyruvate + L-Glutamate (R00258, EC 2.6.1.2). Catalysed by alanine-synthesizing transaminase: KKR89_03465.
2-Oxoglutarate => L-Glutamate. L-Aspartate + 2-Oxoglutarate <=> Oxaloacetate + L-Glutamate (R00355, EC 2.6.1.1). Catalysed by aspartate aminotransferase: KKR89_13280.

[Compounds on the reference map, across all species]
CO2; Ammonia; L-Glutamate; 2-Oxoglutarate; L-Aspartate; L-Arginine; L-Glutamine; L-Ornithine; Urea; Fumarate; Carbamoyl phosphate; L-Citrulline; N-Acetylornithine; N-Acetyl-L-glutamate; Urea-1-carboxylate; N-Acetyl-L-glutamate 5-semialdehyde; N-(L-Arginino)succinate; N-Acetyl-L-glutamate 5-phosphate; N-Acetyl-L-citrulline; LysW-L-glutamate; LysW-L-glutamyl 5-phosphate; LysW-L-glutamate 5-semialdehyde; LysW-L-ornithine

[Modules complete in this genome]
Ornithine biosynthesis, glutamate => ornithine (M00028)
Arginine biosynthesis, ornithine => arginine (M00844)
Ornithine-ammonia cycle (M00978)

[Related pathways]
Citrate cycle (TCA cycle); Pyrimidine metabolism; Alanine, aspartate and glutamate metabolism; Arginine and proline metabolism; D-Amino acid metabolism; Nitrogen metabolism
